AGORA2 Eubacterium biforme DSM 3989: Valine, leucine, and isoleucine metabolism
Organism: Eubacterium biforme DSM 3989
7 reactions and 5 genes.

1. (S)-2-methylbutanoyl-CoA:oxygen 2,3-oxidoreductase, EC 1.3.8.1
   2 2-methylbutanoyl-CoA(4-) + O2 => 2 2-methylcrotonoyl-CoA(4-) + 2 Water  (cytosol)
   Genes: 518637.5.peg.1238

2. acyl-CoA dehydrogenase (Isobutiryl-CoA), EC 1.3.8.1
   2 isobutyryl-CoA(4-) + O2 => 2 2-Methylprop-2-enoyl-CoA + 2 Water  (cytosol)
   Genes: 518637.5.peg.1238

3. 3 hydroxyisobutyrate dehydrogenase, EC 1.1.1.31
   3-hydroxy-2-methylpropanoate + Nicotinamide adenine dinucleotide => 2-methyl-3-oxopropanoate + proton + Nicotinamide adenine dinucleotide - reduced  (cytosol)
   Genes: 518637.5.peg.1241

4. Isoleucine Transaminase, EC 2.6.1.42
   2-Oxoglutarate + L-isoleucine <=> 3-methyl-2-oxopentanoate + L-glutamate  (cytosol)
   Genes: 518637.5.163_18.peg

5. Leucine Transaminase, EC 2.6.1.42, 2.6.1.6, 2.6.1.67
   2-Oxoglutarate + L-leucine <=> 4-methyl-2-oxopentanoate + L-glutamate  (cytosol)
   Genes: 518637.5.163_18.peg

6. Valine Transaminase, EC 2.6.1.42, 2.6.1.6
   2-Oxoglutarate + L-valine <=> 3-methyl-2-oxobutanoate + L-glutamate  (cytosol)
   Genes: 518637.5.163_18.peg

7. 2-Methylacetyl-CoA thiolase, EC 2.3.1.16
   2-methylacetoacetyl-CoA(4-) + Coenzyme A => Acetyl-CoA + Propanoyl-CoA  (cytosol)
   Genes: 518637.5.peg.1236 and 518637.5.peg.1237

Genes: 518637.5.peg.1238, 518637.5.peg.1241, 518637.5.163_18.peg, 518637.5.peg.1236, 518637.5.peg.1237